Organism: Danio rerio

Inferred computationally, by protein orthology, from the curated human pathway; names of forms and residue numbers follow that pathway's proteins.

Steps:

Step 1: PA is converted to CDP-DAG by CDS2
Reaction: PA [mitochondrial inner membrane] + CTP [mitochondrial matrix] => PPi [mitochondrial matrix] + CDP-DAG [mitochondrial inner membrane]
Enzyme or catalyst: CDS2 [mitochondrial inner membrane], phosphatidate cytidylyltransferase activity (EC 2.7.7.41)
Where:
  PA = phosphatidate(2-)
  CDP-DAG = CDP-diacylglycerol(2-)
References, PMID: 9407135, 3718705, 8380172
Leads on, in another pathway, to: PG and CDP-DAG are converted to CL by CRLS1

Genes (1): cds2

These steps make up the pathway: Synthesis of PG
Reactome R-DRE-1483148; GO: phosphatidylglycerol biosynthetic process (GO:0006655)

Parent pathway: Glycerophospholipid biosynthesis

References, PMID: 9407135, 3718705, 7968268